Organism: Paenirhizobium selenitireducens ATCC BAA-1503. Proteins placed by automatic annotation (unreviewed entries).

Member: cytochrome-c oxidase (EC 7.1.1.9). Genes: RHIZ70_3091 (A0A376AIZ8), RHIZ70_4073 (A0A376AKL6)
  4 Fe(II)-[cytochrome c] + O2 + 8 H(+)(in) = 4 Fe(III)-[cytochrome c] + 2 H2O + 4 H(+)(out) [RHEA:11436]
Other members. Genes: RHIZ70_817 (A0A376AB84), RHIZ70_3088 (A0A376AI74)

Pathway: oxidative phosphorylation (energy metabolism) in Paenirhizobium selenitireducens ATCC BAA-1503.
